# TGF-beta signaling pathway - Nicrophorus vespilloides (burying beetle)
KEGG pathway nvl04350
Organism: Nicrophorus vespilloides (burying beetle) (Eukaryotes > Animals > Insects > Coleoptera)
Projected from a reference pathway through KEGG orthologs, so not all of it need apply to this organism.
Class: Environmental Information Processing > Signal transduction

The transforming growth factor-beta (TGF-beta) family members, which include TGF-betas, activins and bone morphogenetic proteins (BMPs), are structurally related secreted cytokines found in species ranging from worms and insects to mammals. A wide spectrum of cellular functions such as proliferation, apoptosis, differentiation and migration are regulated by TGF-beta family members. TGF-beta family member binds to the Type II receptor and recruits Type I, whereby Type II receptor phosphorylates and activates Type I. The Type I receptor, in turn, phosphorylates receptor-activated Smads ( R-Smads: Smad1, Smad2, Smad3, Smad5, and Smad8). Once phosphorylated, R-Smads associate with the co-mediator Smad, Smad4, and the heteromeric complex then translocates into the nucleus. In the nucleus, Smad complexes activate specific genes through cooperative interactions with other DNA-binding and coactivator (or co-repressor) proteins.

## Interactions and regulation (reference wiring, genes placed by orthology)
* Key: -> activation, -| inhibition, => induced expression, =| repressed expression, --- binding, -+- dissociation, ..> indirect effect, -/- lost interaction, ... state change.
* 108557335 [BMP4]/108557337 [BMP4] -> tkv/sax
* tkv/sax -> Mad/108562153 [SMAD1] (phosphorylation)
* tkv/sax --- wit; fra
* Actbeta -> tkv/sax
* 108569241 [GREM] -| gbb/108557335 [BMP4]/108557337 [BMP4]
* gbb/108557335 [BMP4]/108557337 [BMP4] -> wit
* 108561954 [NBL1] -| gbb/108557335 [BMP4]/108557337 [BMP4]
* sog -| gbb/108557335 [BMP4]/108557337 [BMP4]
* Mad/108562153 [SMAD1] -> Med
* 108561182 [BAMBI] -| tkv/sax
* the complex of Med + Mad/108562153 [SMAD1] => emc
* rl -| Mad/108562153 [SMAD1]; Smox
* Smox -> Med
* l(2)k09913/108564263 [TMEM53] -| Mad/108562153 [SMAD1]
* MAN1 -| Mad/108562153 [SMAD1]; Smox
* 108561182 [BAMBI] -| babo
* babo -> Smox (phosphorylation)
* Dad -| Smox; Mad/108562153 [SMAD1]
* Dad --- Smurf
* Smurf -| babo
* Sara -+- Smox
* the complex of Med + Smox -> the complex of Dp + 108559165 [E2F4_5] + 108564976 [RBL1]
* the complex of Dp + 108559165 [E2F4_5] + 108564976 [RBL1] =| 108561707 [MYC]
* the complex of 108559854 [SKP1] + 108569883 [CUL1] + Roc1a -| Smox
* 108566890 [SKI] --- the complex of HDAC1 + Sin3A
* the complex of 108566890 [SKI] + HDAC1 + Sin3A -| Med
* Vis/108568922 [TGIF1] -| Smox
* 108565541 [FST] -| Actbeta
* Actbeta -> put
* 108561182 [BAMBI] -| sax
* sax -> Smox (phosphorylation)
* Rho1 -> 108557646 [ROCK1]
* mts/Pp2A-29B -> S6k (dephosphorylation)

## Genes
* sog (108559046): dorsal-ventral patterning protein Sog [K04657]
* 108561954: uncharacterized protein LOC108561954 [K19558]
* 108569241: uncharacterized protein LOC108569241 [K23318]
* 108565541: follistatin [K04661]
* 108557335: protein decapentaplegic-like [K04662]
* 108557337: protein decapentaplegic-like [K04662]
* Actbeta (108566627): inhibin beta chain [K22687]
* gbb (108559631): protein 60A [K16621]
* 108560481: thrombospondin type-1 domain-containing protein 4-like [K23377]
* 108561623: fibrillin-1 [K06825]
* tkv (108557405): bone morphogenetic protein receptor type-1B isoform X1 [K13578; EC 2.7.11.30]
* sax (108566382): activin receptor type-1 [K04675; EC 2.7.11.30]
* wit (108563153): activin receptor type-2A [K04671; EC 2.7.11.30]
* fra (108569519): neogenin isoform X1 [K06766]
* babo (108562386): TGF-beta receptor type-1 isoform X1 [K04674; EC 2.7.11.30]
* put (108566798): activin receptor type-2A isoform X1 [K13596; EC 2.7.11.30]
* 108561182: BMP and activin membrane-bound inhibitor homolog [K10162]
* Mad (108561830): protein mothers against dpp [K04676]
* 108562153: protein mothers against dpp-like [K04676]
* Smox (108567240): mothers against decapentaplegic homolog 3 [K23605]
* Med (108564214): mothers against decapentaplegic homolog 4 isoform X1 [K04501]
* Dad (108562607): mothers against decapentaplegic homolog 6-like [K04677]
* Smurf (108564595): E3 ubiquitin-protein ligase SMURF2 [K04678; EC 2.3.2.26]
* Sara (108566144): zinc finger FYVE domain-containing protein 9 isoform X1 [K04679]
* Roc1a (108557707): RING-box protein 1A [K03868; EC 2.3.2.32]
* 108569883: cullin-1 isoform X1 [K03347]
* 108559854: S-phase kinase-associated protein 1 [K03094]
* rl (108559803): mitogen-activated protein kinase 1 [K04371; EC 2.7.11.24]
* l(2)k09913 (108563550): transmembrane protein 53 isoform X1 [K28359]
* 108564263: transmembrane protein 53-like [K28359]
* MAN1 (108566156): LEM protein 2 [K19410]
* Rho1 (108568533): ras-like GTP-binding protein Rho1 isoform X1 [K04513]
* 108557646: rho-associated protein kinase 1 isoform X1 [K04514; EC 2.7.11.39]
* 108558853: serine/threonine-protein phosphatase 2A 65 kDa regulatory subunit
* Pp2A-29B (108559907): serine/threonine-protein phosphatase PP2A 65 kDa regulatory subunit isoform X1 [K03456]
* mts (108568419): serine/threonine-protein phosphatase 2A catalytic subunit alpha isoform [K04382; EC 3.1.3.16]
* S6k (108561831): ribosomal protein S6 kinase beta-2 isoform X1 [K04688; EC 2.7.11.1]
* emc (108565427): protein extra-macrochaetae [K17696]
* 108564976: retinoblastoma-like protein 2 [K04681]
* 108559165: transcription factor E2F5-like [K04682]
* Dp (108568091): transcription factor Dp-1 [K04683]
* nej (108557565): CREB-binding protein isoform X1 [K04498; EC 2.3.1.48]
* 108566890: ski oncogene [K26503]
* Sin3A (108563151): paired amphipathic helix protein Sin3b [K11644]
* HDAC1 (108563590): histone deacetylase Rpd3 [K06067; EC 3.5.1.98]
* Vis (108559016): homeobox protein AKR-like [K19383]
* 108568922: iroquois-class homeodomain protein irx-1-like [K19383]
* 108561707: myc proto-oncogene protein-like [K04377]
